Organism: Solanum lycopersicum
Source: MapMan bin assignment (MapMan store resource 539)

Genes assigned to this bin (1):
- LOC101248615 (uncharacterized LOC101248615)

MapMan bin: Protein biosynthesis > organelle machinery > mitochondrial ribosome biogenesis > large ribosomal subunit proteome > component mL40
Identifier: 17.6.1.2.31
Parent bin: Protein biosynthesis > organelle machinery > mitochondrial ribosome biogenesis > large ribosomal subunit proteome
